Corynebacterium ulcerans PO100/5
================================

Carbohydrate-active enzymes of this genome, by CAZy family (locus or protein name [GenBank protein]).
Taxonomy ID: 65058
Lineage: cellular organisms; Bacteria; Bacillati; Actinomycetota; Actinomycetes; Mycobacteriales; Corynebacteriaceae; Corynebacterium
Glycoside Hydrolases (GH) in 20 proteins; GlycosylTransferases (GT) in 27 proteins; Carbohydrate Esterases (CE) in 5 proteins; Carbohydrate-Binding Modules (CBM) in 2 proteins

GH3
  CBE74_11030 [ARU46886.1]
GH13
  CBE74_05190 [ARU45987.1]
  CBE74_00325 [ARU45214.1]
  CBE74_00445 (fragment) [WCV10675.1]
GH15
  CBE74_11515 [ARU46964.1]
GH18
  CBE74_10835 (fragment) [WCV10631.1]
GH19
  CBE74_12130 [WCV10699.1]
  CBE74_12910 [WCV10599.1]
GH25
  CBE74_00460 [ARU45235.1]
GH32
  CBE74_04825 [ARU45924.1]
GH33
  CBE74_02420 [ARU45544.1]
GH76
  CBE74_10625 [ARU46826.1]
GH77
  CBE74_08820 [ARU46561.1]
GH183
  CBE74_01395 [ARU45376.1]
GHnc
  CBE74_03775 [ARU45762.1]
  CBE74_04195 [ARU47084.1]
  CBE74_04370 [ARU45856.1]
  CBE74_03875 [ARU45780.1]
GT2
  CBE74_03020 [ARU45641.1]
  CBE74_11165 [ARU46911.1]
  CBE74_00725 [ARU45280.1]
  CBE74_06150 [ARU46135.1]
GT4
  CBE74_08320 [ARU46484.1]
  CBE74_06960 [ARU46271.1]
  CBE74_04835 [ARU45926.2]
  CBE74_01740 [ARU45433.1]
  CBE74_11060 [ARU46891.1]
  CBE74_12205 (fragment) [WCV10720.1]
  CBE74_12210 (fragment) [WCV10721.1]
GT20
  CBE74_10085 [ARU46739.1]
GT28
  CBE74_08205 [ARU46463.1]
GT35
  CBE74_07970 [ARU46421.1]
GT39
  CBE74_04165 [ARU45824.1]
GT51
  CBE74_11555 [ARU46970.1]
  CBE74_01415 [ARU45379.2]
GT53
  CBE74_00680 [ARU45273.1]
GT81
  CBE74_04805 [ARU45921.1]
GT85
  CBE74_00685 [ARU45274.1]
GT87
  CBE74_10410 [ARU46790.1]
  CBE74_11370 [ARU47181.1]
  CBE74_13045 (fragment) [WCV10815.1]
GT89
  CBE74_11150 [ARU46908.1]
GT119
  CBE74_00245 [ARU45201.1]
GTnc
  CBE74_07035 [ARU46279.1]
  CBE74_01290 [WCV10797.1]
CE1
  CBE74_11135 [ARU46905.1]
  CBE74_11145 [ARU46907.1]
CE9
  CBE74_11685 [ARU46988.1]
CE14
  CBE74_04740 [ARU45910.1]
  CBE74_04430 [ARU45866.1]
CBM48+GH13
  CBE74_05185 [ARU45986.1]
  CBE74_08070 [ARU46439.1]